Organism: Triticum turgidum
Source: MapMan bin assignment (PLAZA 5.0)

Genes assigned to this bin (2):
- TRITD3Av1G142940
- TRITD3Bv1G128670

MapMan bin: Vesicle trafficking > exocytic trafficking > secretory vesicle trafficking > ECHIDNA-YIP trafficking complex > component YIP5
Identifier: 22.5.3.2.3
Parent bin: Vesicle trafficking > exocytic trafficking > secretory vesicle trafficking > ECHIDNA-YIP trafficking complex
